Pathway: Lipoic acid metabolism - Bacillus haimaensis
KEGG pathway bham00785
Organism: Bacillus haimaensis (Prokaryotes > Bacteria > Bacilli > Bacillus)
Genes are placed on KEGG's reference pathway by orthology. The organism may not use every step.
Only part of this genome's gene assignments is listed here.
Class: Metabolism > Metabolism of cofactors and vitamins

Lipoic acid biosynthesis, plants and bacteria, octanoyl-ACP => dihydrolipoyl-E2/H (module M00881, partly present):
1. Octanoyl-[acp] => [Lipoyl-carrier protein E2]-N6-octanoyl-L-lysine. Reaction R12427.
2. [Lipoyl-carrier protein E2]-N6-octanoyl-L-lysine => Enzyme N6-(dihydrolipoyl)lysine. [Lipoyl-carrier protein E2]-N6-octanoyl-L-lysine + [Fe-S] cluster scaffold protein carrying a [4Fe-4S]2+ cluster + 2 S-Adenosyl-L-methionine + 2 Reduced [2Fe-2S] ferredoxin + 8 H+ <=> Enzyme N6-(dihydrolipoyl)lysine + [Fe-S] cluster scaffold protein + 2 Hydrogen sulfide + 4 Fe2+ + 2 L-Methionine + 2 5'-Deoxyadenosine + 2 Oxidized [2Fe-2S] ferredoxin (R12423, EC 2.8.1.8). Catalysed by lipoyl synthase: lipA (ABN702_01355).
3. From the substrate of step 1: Octanoyl-[acp] => [Glycine cleavage system H]-N6-octanoyl-L-lysine. Reaction R12428.
4. [Glycine cleavage system H]-N6-octanoyl-L-lysine => Dihydrolipoylprotein. [Glycine cleavage system H]-N6-octanoyl-L-lysine + [Fe-S] cluster scaffold protein carrying a [4Fe-4S]2+ cluster + 2 S-Adenosyl-L-methionine + 2 Reduced [2Fe-2S] ferredoxin + 8 H+ <=> Dihydrolipoylprotein + [Fe-S] cluster scaffold protein + 2 Hydrogen sulfide + 4 Fe2+ + 2 L-Methionine + 2 5'-Deoxyadenosine + 2 Oxidized [2Fe-2S] ferredoxin (R12424, EC 2.8.1.8). Catalysed by lipoyl synthase: lipA.

Further reactions:
Pyruvate + Thiamin diphosphate => 2-(alpha-Hydroxyethyl)thiamine diphosphate. Pyruvate + Thiamin diphosphate <=> 2-(alpha-Hydroxyethyl)thiamine diphosphate + CO2 (R00014, EC 1.2.4.1). Catalysed by pyruvate dehydrogenase E1 component subunit alpha: pdhA (ABN702_08230), pdhA (ABN702_11015).
2-(alpha-Hydroxyethyl)thiamine diphosphate + Enzyme N6-(lipoyl)lysine <=> [Dihydrolipoyllysine-residue acetyltransferase] S-acetyldihydrolipoyllysine + Thiamin diphosphate (R03270, EC 1.2.4.1). Catalysed by pyruvate dehydrogenase E1 component subunit alpha: pdhA.
Glycine + Lipoylprotein <=> [Protein]-S8-aminomethyldihydrolipoyllysine + CO2 (R03425, EC 1.4.4.2). Catalysed by glycine cleavage system P protein (glycine dehydrogenase) subunit 1: gcvPA (ABN702_04960).
[Protein]-S8-aminomethyldihydrolipoyllysine + Tetrahydrofolate <=> Dihydrolipoylprotein + 5,10-Methylenetetrahydrofolate + Ammonia (R04125, EC 2.1.2.10). Catalysed by glycine cleavage system T protein (aminomethyltransferase): gcvT (ABN702_04955).
[Dihydrolipoyllysine-residue succinyltransferase] S-glutaryldihydrolipoyllysine => Enzyme N6-(dihydrolipoyl)lysine + Glutaryl-CoA. Glutaryl-CoA + Enzyme N6-(dihydrolipoyl)lysine <=> CoA + [Dihydrolipoyllysine-residue succinyltransferase] S-glutaryldihydrolipoyllysine (R02571, EC 2.3.1.61). Catalysed by 2-oxoglutarate dehydrogenase E2 component (dihydrolipoamide succinyltransferase): odhB (ABN702_17055).
[Dihydrolipoyllysine-residue succinyltransferase] S-succinyldihydrolipoyllysine => Succinyl-CoA + Enzyme N6-(dihydrolipoyl)lysine. Succinyl-CoA + Enzyme N6-(dihydrolipoyl)lysine <=> CoA + [Dihydrolipoyllysine-residue succinyltransferase] S-succinyldihydrolipoyllysine (R02570, EC 2.3.1.61). Catalysed by 2-oxoglutarate dehydrogenase E2 component (dihydrolipoamide succinyltransferase): odhB.
(R)-Lipoate => Lipoyl-AMP. ATP + (R)-Lipoate <=> Diphosphate + Lipoyl-AMP (R07770, EC 6.3.1.20). Catalysed by lipoate---protein ligase: ABN702_13765.
Octanoic acid => [Lipoyl-carrier protein E2]-N6-octanoyl-L-lysine. ATP + Octanoic acid + Lipoyl-carrier protein E2 <=> [Lipoyl-carrier protein E2]-N6-octanoyl-L-lysine + AMP + Diphosphate (R12429, EC 6.3.1.20). Catalysed by lipoate---protein ligase: ABN702_13765.
(R)-Lipoate => Lipoylprotein. ATP + (R)-Lipoate + Glycine cleavage system H <=> Lipoylprotein + AMP + Diphosphate (R12433, EC 6.3.1.20). Catalysed by lipoate---protein ligase: ABN702_13765.
Dihydrolipoate => Dihydrolipoyl-AMP. ATP + Dihydrolipoate <=> Dihydrolipoyl-AMP + Diphosphate (R12434). Catalysed by lipoate---protein ligase: ABN702_13765.
(R)-Lipoate => Enzyme N6-(lipoyl)lysine. ATP + (R)-Lipoate + Lipoyl-carrier protein E2 <=> Enzyme N6-(lipoyl)lysine + AMP + Diphosphate (R12449, EC 6.3.1.20). Catalysed by lipoate---protein ligase: ABN702_13765.

Other genes on the map:
gcvH (ABN702_01195): glycine cleavage system H protein [K02437]

Modules complete in this genome:
Lipoic acid biosynthesis, animals and bacteria, octanoyl-ACP => dihydrolipoyl-H => dihydrolipoyl-E2 (M00883)
